# Lipid metabolism > lipid degradation > phospholipase activities > phospholipase D activities > phospholipase D (PLD-alpha)

Organism: Digitaria exilis
Source: MapMan bin assignment (PLAZA 5.0)

Genes assigned to this bin (12):
Dexi2A01G0017750 Dexi3A01G0012990 Dexi3A01G0019710 Dexi3B01G0013270 Dexi4A01G0016800 Dexi4B01G0016610 Dexi5B01G0005140 Dexi8A01G0015550 Dexi8B01G0013850 Dexi9A01G0033510 Dexi9B01G0032350 DexiUA01G0020880

Identifier: 5.7.2.4.1
Parent bin: Lipid metabolism > lipid degradation > phospholipase activities > phospholipase D activities
